Protoheme biosynthesis in Actinotignum schaalii FB123-CNA-2

Class: Porphyrin-containing compound metabolism. Proteins placed by automatic annotation (unreviewed entries).

Member: coproporphyrin ferrochelatase (EC 4.99.1.9). Genes: cpfC (HMPREF9237_00754, S2VHB4)
  Fe-coproporphyrin III + 2 H(+) = coproporphyrin III + Fe(2+) [RHEA:49572]
